Organism: Lacimicrobium alkaliphilum. Proteins placed by automatic annotation (unreviewed entries).

Sub-pathway: 7,8-diaminononanoate from 8-amino-7-oxononanoate (SAM route)
Step 1 of 1: adenosylmethionine--8-amino-7-oxononanoate transaminase (EC 2.6.1.62). Genes: bioA (AT746_09875, A0A0U2PGH0)
  (8S)-8-amino-7-oxononanoate + S-adenosyl-L-methionine = S-adenosyl-4-methylsulfanyl-2-oxobutanoate + (7R,8S)-7,8-diammoniononanoate [RHEA:16861]

Sub-pathway: biotin from 7,8-diaminononanoate
Step 1 of 2: dethiobiotin synthase (EC 6.3.3.3). Genes: bioD (AT746_09855, A0A0U3B4Q2)
  (7R,8S)-7,8-diammoniononanoate + CO2 + ATP = (4R,5S)-dethiobiotin + ADP + phosphate + 3 H(+) [RHEA:15805]
Step 2 of 2: biotin synthase (EC 2.8.1.6). Genes: bioB (AT746_09870, A0A0U2ZJN3)
  (4R,5S)-dethiobiotin + (sulfur carrier)-SH + 2 reduced [2Fe-2S]-[ferredoxin] + 2 S-adenosyl-L-methionine = (sulfur carrier)-H + biotin + 2 5'-deoxyadenosine + 2 L-methionine + 2 oxidized [2Fe-2S]-[ferredoxin] [RHEA:22060]

Not placed at a step:
Member: pimeloyl-[acyl-carrier protein] methyl ester esterase (EC 3.1.1.85). Genes: bioH (AT746_18590, A0A0U2ZP60)
  6-carboxyhexanoyl-[ACP] methyl ester + H2O = 6-carboxyhexanoyl-[ACP] + methanol + H(+) [RHEA:42700]

Pathway: biotin biosynthesis (cofactor biosynthesis) in Lacimicrobium alkaliphilum.
